CDP-diacylglycerol biosynthesis in Mycetomoellerius zeteki

Class: Phospholipid metabolism. Proteins placed by automatic annotation (unreviewed entries).

Sub-pathway: CDP-diacylglycerol from sn-glycerol 3-phosphate
Step 3 of 3: phosphatidate cytidylyltransferase (EC 2.7.7.41). Genes: ALC60_14391 (A0A151WFL8)
  a 1,2-diacyl-sn-glycero-3-phosphate + CTP + H(+) = a CDP-1,2-diacyl-sn-glycerol + diphosphate [RHEA:16229]
